L-tryptophan biosynthesis in Bacillus methanolicus PB1

Class: Amino-acid biosynthesis. Proteins placed by automatic annotation (unreviewed entries).

Sub-pathway: L-tryptophan from chorismate
Step 1 of 5: anthranilate synthase (EC 4.1.3.27). Genes: trpE (PB1_12794, I3DW16)
  chorismate + L-glutamine = anthranilate + pyruvate + L-glutamate + H(+) [RHEA:21732]
Step 2 of 5: anthranilate phosphoribosyltransferase (EC 2.4.2.18). Genes: trpD (PB1_12784, I3DW14)
  N-(5-phospho-beta-D-ribosyl)anthranilate + diphosphate = 5-phospho-alpha-D-ribose 1-diphosphate + anthranilate [RHEA:11768]
Step 3 of 5: phosphoribosylanthranilate isomerase (EC 5.3.1.24). Genes: trpF (PB1_12774, I3DW12)
  N-(5-phospho-beta-D-ribosyl)anthranilate = 1-(2-carboxyphenylamino)-1-deoxy-D-ribulose 5-phosphate [RHEA:21540]
Step 4 of 5: indole-3-glycerol-phosphate synthase (EC 4.1.1.48). Genes: trpC (PB1_12779, I3DW13)
  1-(2-carboxyphenylamino)-1-deoxy-D-ribulose 5-phosphate + H(+) = (1S,2R)-1-C-(indol-3-yl)glycerol 3-phosphate + CO2 + H2O [RHEA:23476]
Step 5 of 5: tryptophan synthase (EC 4.2.1.20). Genes: trpB (PB1_12054, I3DVM2), trpA (PB1_12764, I3DW10), trpB (PB1_12769, I3DW11)
  (1S,2R)-1-C-(indol-3-yl)glycerol 3-phosphate + L-serine = D-glyceraldehyde 3-phosphate + L-tryptophan + H2O [RHEA:10532]
